Organism: Pigmentiphaga kullae. Proteins placed by automatic annotation (unreviewed entries).

Sub-pathway: thiamine phosphate from 4-amino-2-methyl-5-diphosphomethylpyrimidine and 4-methyl-5-(2-phosphoethyl)-thiazole
Step 1 of 1: thiamine phosphate synthase (EC 2.5.1.3). Genes: thiE (EV675_1930, A0A4Q7NMY8)
  2-(2-carboxy-4-methylthiazol-5-yl)ethyl phosphate + 4-amino-2-methyl-5-(diphosphooxymethyl)pyrimidine + 2 H(+) = thiamine phosphate + CO2 + diphosphate [RHEA:47848]
  4-methyl-5-(2-phosphooxyethyl)-thiazole + 4-amino-2-methyl-5-(diphosphooxymethyl)pyrimidine + H(+) = thiamine phosphate + diphosphate [RHEA:22328]
  2-[(2R,5Z)-2-carboxy-4-methylthiazol-5(2H)-ylidene]ethyl phosphate + 4-amino-2-methyl-5-(diphosphooxymethyl)pyrimidine + 2 H(+) = thiamine phosphate + CO2 + diphosphate [RHEA:47844]

Sub-pathway: thiamine diphosphate from thiamine phosphate
Step 1 of 1: thiamine-phosphate kinase (EC 2.7.4.16). Genes: thiL (EV675_5855, A0A4Q7N738)
  thiamine phosphate + ATP = thiamine diphosphate + ADP [RHEA:15913]

Not placed at a step:
Member: phosphomethylpyrimidine synthase (EC 4.1.99.17). Genes: thiC (EV675_2058, A0A4Q7NLL3)
  5-amino-1-(5-phospho-beta-D-ribosyl)imidazole + S-adenosyl-L-methionine = 4-amino-2-methyl-5-(phosphooxymethyl)pyrimidine + CO + 5'-deoxyadenosine + formate + L-methionine + 3 H(+) [RHEA:24840]
Member: thiazole synthase (EC 2.8.1.10). Genes: thiG (EV675_2057, A0A4Q7NLK4)
  [ThiS sulfur-carrier protein]-C-terminal-Gly-aminoethanethioate + 2-iminoacetate + 1-deoxy-D-xylulose 5-phosphate = [ThiS sulfur-carrier protein]-C-terminal Gly-Gly + 2-[(2R,5Z)-2-carboxy-4-methylthiazol-5(2H)-ylidene]ethyl phosphate + 2 H2O + H(+) [RHEA:26297]
Other members. Genes: EV675_1931 (A0A4Q7NLA3), EV675_2046 (A0A4Q7NLR6)

Pathway: thiamine diphosphate biosynthesis (cofactor biosynthesis) in Pigmentiphaga kullae.
